AA13G00068 targets (part 1 of 2)
Aethionema arabicum, PlantRegMap

Method: promoter scan with the factor's binding motif, no further support

Genes with the motif in their promoter (3103):
AA32G00517, AA33G00157, AA93G00149, AA53G00475, AA40G00482, AA46G00035, AA53G01266, AA196G00001, AA53G00944, AA53G01180, AA18G00059, AA89G00033, AA21G00027, AA32G00435, AA8G00162, AA198G00002, AA198G00012, AA61G00427, AA8G00196, AA53G00542, AA44G00590, AA53G00063, AA93G00030, AA124G00013, AA1G00157,
AA93G00052, AA484G00001, AA12G00200, AA53G01414, AA40G00467, AA133G00007, AA53G00331, AA57G00268, AA647G00001, AA124G00016, AA32G00284, AA75G00048, AA61G00237, AA40G00282, AA12G00028, AA357G00003, AA55G00010, AA322G00001, AA57G00178, AA11G00016, AA34G00008, AA41G00021, AA53G00026, AA18G00140, AA93G00043,
AA261G00005, AA9G00099, AA204G00008, AA3G00311, AA44G00031, AA53G00632, AA87G00289, AA18G00153, AA32G00327, AA1G00165, AA39G00203, AA29G00239, AA61G00043, AA8G00022, AA53G00068, AA129G00009, AA245G00007, AA139G00012, AA30G00244, AA35G00075, AA53G00281, AA9G00042, AA96G00046, AA2G00194, AA88G00004,
AA246G00015, AA40G00581, AA65G00203, AA21G00536, AA53G00445, AA61G00608, AA12G00002, AA32G00488, AA28G00004, AA102G00227, AA87G00390, AA2168G00001, AA13G00043, AA39G00116, AA44G00017, AA87G00177, AA55G00013, AA46G00180, AA31G00481, AA29G00067, AA26G00384, AA57G00290, AA43G00040, AA93G00079, AA29G00106,
AA34G00019, AA61G00373, AA81G00026, AA61G00433, AA2G00160, AA96G00006, AA132G00003, AA31G00572, AA8G00165, AA40G00655, AA40G00670, AA168G00028, AA154G00015, AA41G00008, AA10G00102, AA237G00001, AA233G00001, AA19G00231, AA55G00045, AA52G00023, AA114G00011, AA26G00700, AA11G00071, AA10G00027, AA6G00105,
AA290G00004, AA40G00326, AA15G00276, AA31G00709, AA39G00813, AA44G00456, AA15G00090, AA38G00023, AA44G00182, AA22G00018, AA33G00235, AA61G00491, AA10G00370, AA44G00300, AA53G01093, AA57G00054, AA15G00017, AA31G00776, AA31G00210, AA61G00640, AA25G00143, AA27G00028, AA46G00028, AA10G00129, AA44G00002,
AA32G00250, AA33G00336, AA19G00166, AA38G00069, AA32G00649, AA53G00851, AA31G00345, AA57G00130, AA38G00062, AA113G00010, AA32G00619, AA290G00005, AA39G00303, AA1G00015, AA131G00021, AA10G00144, AA19G00311, AA39G00211, AA18G00109, AA4G00161, AA54G00065, AA27G00217, AA57G00210, AA4G00332, AA15G00068,
AA10G00490, AA26G00585, AA9G00138, AA29G00111, AA1049G00001, AA57G00490, AA74G00004, AA53G00778, AA44G00045, AA105G00030, AA4G00158, AA26G00111, AA41G00040, AA151G00005, AA5G00164, AA606G00001, AA18G00022, AA68G00041, AA61G00670, AA44G00146, AA31G00858, AA15G00155, AA10G00333, AA53G00574, AA39G00523,
AA51G00031, AA65G00225, AA31G00588, AA61G00448, AA9G00126, AA18G00052, AA39G00150, AA21G00355, AA87G00202, AA20G00077, AA53G01251, AA18G00119, AA54G00032, AA40G00455, AA3G00157, AA231G00012, AA57G00196, AA154G00008, AA87G00119, AA29G00015, AA53G00503, AA61G00454, AA84G00016, AA26G00772, AA53G00605,
AA31G00274, AA32G01144, AA54G00319, AA61G00410, AA87G00319, AA118G00057, AA53G00723, AA31G00315, AA10G00079, AA37G00181, AA9G00084, AA93G00140, AA8G00233, AA31G00714, AA272G00004, AA89G00034, AA112G00006, AA26G00307, AA40G00251, AA2G00026, AA32G00880, AA51G00030, AA38G00114, AA57G00494, AA37G00111,
AA1141G00002, AA30G00361, AA30G00230, AA343G00001, AA10G00350, AA32G00078, AA57G00480, AA61G00632, AA6G00340, AA39G00416, AA39G00262, AA53G00004, AA44G00292, AA32G00015, AA60G00062, AA5G00178, AA10G00264, AA37G00183, AA102G00219, AA96G00075, AA109G00020, AA48G00016, AA32G00938, AA600G00002, AA25G00150,
AA30G00090, AA10G00474, AA53G00986, AA25G00144, AA21G00196, AA12G00186, AA39G00609, AA4G00170, AA3G00164, AA53G00648, AA34G00047, AA87G00010, AA305G00002, AA54G00232, AA44G00362, AA26G00443, AA10G00101, AA53G00285, AA2G00216, AA87G00310, AA7G00007, AA17G00038, AA32G00756, AA32G00870, AA26G00588,
AA53G00030, AA69G00039, AA61G00680, AA5G00267, AA87G00345, AA56G00040, AA10G00253, AA9G00130, AA65G00364, AA10G00237, AA10G00393, AA39G00680, AA34G00014, AA40G00664, AA53G00927, AA44G00539, AA198G00001, AA23G00096, AA39G00737, AA15G00164, AA39G00635, AA18G00122, AA40G00553, AA320G00005, AA61G00306,
AA26G00343, AA44G00591, AA12G00130, AA2G00137, AA57G00221, AA29G00230, AA26G00057, AA26G00430, AA102G00089, AA19G00046, AA20G00092, AA155G00002, AA105G00004, AA26G00769, AA6G00029, AA54G00053, AA61G00323, AA1G00020, AA31G00149, AA65G00241, AA85G00018, AA44G00326, AA5G00245, AA9G00191, AA27G00121,
AA32G00239, AA89G00019, AA19G00188, AA17G00067, AA44G00462, AA8G00170, AA8G00255, AA6G00007, AA29G00213, AA13G00028, AA31G00569, AA32G00908, AA40G00063, AA38G00100, AA32G00144, AA18G00072, AA53G01282, AA53G00536, AA16G00120, AA32G00018, AA15G00041, AA8G00260, AA54G00179, AA61G00660, AA39G00760,
AA118G00067, AA53G01082, AA54G00096, AA12G00088, AA44G00663, AA616G00001, AA149G00006, AA32G00635, AA15G00110, AA10G00025, AA1G00093, AA71G00008, AA10G00050, AA61G00376, AA26G00265, AA60G00119, AA30G00148, AA40G00437, AA820G00003, AA123G00106, AA20G00091, AA78G00012, AA18G00071, AA17G00137, AA13G00094,
AA53G00382, AA53G00740, AA19G00185, AA5G00204, AA32G00890, AA27G00004, AA6G00348, AA38G00030, AA1G00107, AA19G00221, AA47G00016, AA18G00173, AA39G00016, AA81G00021, AA27G00195, AA53G00832, AA168G00036, AA52G00057, AA40G00113, AA93G00073, AA30G00298, AA33G00044, AA14G00007, AA44G00707, AA44G00673,
AA44G00598, AA61G00152, AA31G00401, AA93G00271, AA32G00351, AA53G00272, AA4G00257, AA228G00016, AA123G00147, AA15G00193, AA283G00007, AA44G00391, AA31G00254, AA30G00353, AA102G00130, AA54G00087, AA93G00180, AA92G00001, AA3G00027, AA79G00030, AA40G00471, AA16G00082, AA1G00030, AA27G00194, AA13G00022,
AA23G00063, AA87G00382, AA19G00149, AA24G00015, AA9G00041, AA39G00205, AA5G00238, AA72G00010, AA60G00280, AA143G00002, AA12G00225, AA123G00017, AA21G00238, AA23G00036, AA58G00035, AA44G00594, AA55G00070, AA18G00061, AA26G00341, AA25G00010, AA16G00040, AA93G00187, AA87G00222, AA12G00175, AA26G00749,
AA87G00221, AA21G00259, AA93G00150, AA61G00304, AA14G00064, AA26G00148, AA53G00987, AA20G00127, AA26G00197, AA32G00459, AA15G00038, AA39G00181, AA20G00059, AA3G00123, AA32G00520, AA30G00322, AA43G00079, AA1063G00001, AA1G00075, AA3G00017, AA33G00229, AA17G00009, AA44G00383, AA87G00354, AA33G00141,
AA120G00005, AA87G00017, AA17G00077, AA65G00088, AA320G00002, AA31G00027, AA53G01134, AA102G00214, AA4G00136, AA19G00336, AA32G01119, AA27G00213, AA44G00556, AA6G00276, AA39G00088, AA65G00327, AA10G00354, AA44G00656, AA19G00119, AA22G00041, AA11G00036, AA207G00009, AA35G00072, AA19G00288, AA54G00132,
AA12G00183, AA271G00002, AA44G00302, AA31G00828, AA53G00980, AA33G00179, AA31G00862, AA9G00003, AA32G01170, AA7G00125, AA32G00276, AA44G00095, AA99G00011, AA53G01213, AA82G00021, AA5G00065, AA31G00617, AA23G00055, AA10G00071, AA39G00351, AA39G00147, AA31G00449, AA3G00193, AA77G00001, AA88G00001,
AA54G00311, AA30G00272, AA32G01030, AA235G00001, AA122G00008, AA31G00873, AA3G00077, AA29G00064, AA20G00106, AA50G00037, AA53G01353, AA342G00006, AA46G00214, AA31G00701, AA46G00062, AA45G00017, AA31G00512, AA3G00175, AA39G00514, AA30G00232, AA39G00560, AA13G00103, AA30G00264, AA37G00098, AA33G00231,
AA115G00010, AA10G00339, AA33G00343, AA47G00011, AA10G00013, AA32G01012, AA25G00038, AA32G00087, AA18G00012, AA37G00189, AA93G00218, AA2G00181, AA30G00320, AA61G00057, AA166G00014, AA53G00813, AA1379G00004, AA4G00256, AA76G00003, AA57G00352, AA54G00045, AA32G01109, AA184G00002, AA33G00075, AA10G00083,
AA279G00003, AA39G00334, AA32G00475, AA61G00243, AA5G00004, AA39G00108, AA44G00288, AA20G00101, AA7G00096, AA65G00340, AA32G00135, AA30G00291, AA57G00148, AA7G00112, AA55G00069, AA60G00244, AA75G00005, AA33G00263, AA5G00325, AA3G00221, AA93G00261, AA61G00649, AA13G00101, AA39G00328, AA39G00035,
AA15G00118, AA39G00115, AA32G01203, AA57G00513, AA10G00373, AA35G00011, AA123G00071, AA7G00048, AA39G00420, AA57G00154, AA8G00125, AA57G00498, AA57G00409, AA53G01382, AA61G00044, AA44G00094, AA15G00322, AA45G00027, AA53G00412, AA32G00406, AA10G00121, AA54G00005, AA105G00001, AA40G00233, AA40G00207,
AA8G00269, AA39G00335, AA40G00201, AA148G00008, AA21G00125, AA57G00432, AA26G00746, AA12G00162, AA129G00008, AA19G00195, AA90G00031, AA54G00055, AA462G00002, AA74G00003, AA57G00175, AA15G00302, AA57G00338, AA121G00003, AA61G00318, AA96G00057, AA18G00060, AA2G00149, AA30G00054, AA245G00003, AA26G00379,
AA20G00016, AA30G00149, AA96G00133, AA53G00165, AA31G00667, AA123G00123, AA21G00046, AA21G00396, AA39G00773, AA53G01327, AA53G00688, AA19G00073, AA290G00001, AA12G00151, AA53G00002, AA26G00715, AA87G00037, AA53G00058, AA61G00625, AA70G00003, AA123G00113, AA39G00583, AA108G00011, AA40G00150, AA26G00602,
AA186G00003, AA81G00031, AA32G00718, AA61G00263, AA53G00598, AA6G00070, AA31G00408, AA53G00338, AA53G00498, AA44G00626, AA46G00077, AA74G00033, AA90G00060, AA53G01143, AA371G00008, AA40G00035, AA32G00240, AA25G00136, AA29G00029, AA44G00149, AA43G00121, AA26G00212, AA149G00001, AA24G00049, AA136G00009,
AA32G00119, AA19G00223, AA31G00685, AA22G00056, AA29G00226, AA53G00612, AA40G00671, AA53G01120, AA54G00026, AA22G00012, AA53G01310, AA31G00411, AA10G00098, AA40G00502, AA163G00008, AA40G00006, AA44G00006, AA21G00537, AA101G00008, AA65G00322, AA16G00111, AA32G00360, AA31G00669, AA53G01024, AA37G00159,
AA74G00028, AA231G00013, AA39G00714, AA198G00032, AA39G00725, AA31G00695, AA54G00088, AA60G00238, AA1469G00003, AA21G00415, AA7G00127, AA2G00117, AA93G00041, AA40G00473, AA19G00475, AA44G00098, AA9G00129, AA12G00224, AA57G00496, AA53G00452, AA61G00288, AA8G00123, AA18G00048, AA4G00027, AA25G00096,
AA76G00020, AA38G00068, AA26G00179, AA19G00349, AA31G00561, AA1G00052, AA15G00072, AA53G00920, AA87G00378, AA96G00053, AA26G00732, AA21G00530, AA52G00038, AA8G00043, AA1G00101, AA21G00028, AA100G00001, AA18G00178, AA63G00020, AA87G00129, AA65G00227, AA204G00004, AA10G00078, AA57G00204, AA8G00357,
AA39G00684, AA54G00118, AA39G00202, AA15G00012, AA21G00233, AA26G00571, AA32G01094, AA57G00457, AA70G00037, AA53G00292, AA44G00672, AA31G00022, AA26G00570, AA102G00247, AA54G00172, AA17G00123, AA20G00060, AA5G00059, AA38G00050, AA61G00311, AA61G00689, AA26G00710, AA32G01092, AA61G00014, AA31G00553,
AA36G00042, AA87G00066, AA15G00001, AA53G00354, AA30G00309, AA53G00982, AA40G00352, AA60G00291, AA40G00652, AA39G00803, AA41G00052, AA31G00399, AA75G00029, AA123G00105, AA53G00258, AA30G00306, AA11G00034, AA31G00450, AA44G00513, AA11G00063, AA61G00061, AA37G00014, AA46G00097, AA57G00220, AA30G00140,
AA60G00079, AA54G00273, AA19G00357, AA1045G00001, AA140G00002, AA16G00081, AA61G00172, AA21G00538, AA177G00004, AA4G00272, AA29G00180, AA9G00048, AA123G00065, AA93G00031, AA29G00028, AA20G00128, AA42G00053, AA87G00238, AA25G00140, AA21G00488, AA13G00041, AA27G00045, AA47G00043, AA61G00202, AA27G00214,
AA63G00025, AA102G00045, AA31G00870, AA111G00003, AA30G00246, AA184G00005, AA53G00006, AA53G00433, AA19G00040, AA32G01001, AA83G00024, AA44G00613, AA18G00017, AA12G00068, AA44G00727, AA14G00094, AA54G00428, AA274G00002, AA9G00040, AA615G00001, AA20G00093, AA53G00067, AA54G00375, AA167G00001, AA3G00057,
AA46G00135, AA87G00288, AA21G00026, AA46G00017, AA97G00011, AA8G00109, AA30G00295, AA54G00265, AA4G00229, AA53G01002, AA32G00326, AA102G00207, AA25G00006, AA15G00271, AA26G00363, AA39G00072, AA26G00607, AA10G00252, AA19G00447, AA27G00207, AA90G00058, AA396G00002, AA21G00303, AA31G00216, AA12G00076,
AA4G00295, AA87G00080, AA53G00279, AA198G00023, AA15G00198, AA4G00006, AA44G00294, AA15G00016, AA26G00608, AA29G00073, AA89G00001, AA226G00004, AA33G00335, AA57G00206, AA44G00202, AA93G00020, AA29G00326, AA482G00004, AA108G00002, AA8G00073, AA53G00404, AA7G00119, AA3G00244, AA40G00623, AA87G00276,
AA57G00110, AA30G00223, AA53G00773, AA37G00142, AA39G00659, AA87G00391, AA102G00310, AA10G00046, AA46G00075, AA37G00132, AA131G00064, AA31G00286, AA3G00249, AA132G00004, AA140G00014, AA118G00028, AA10G00207, AA25G00164, AA53G00069, AA61G00405, AA1G00024, AA68G00010, AA53G00785, AA13G00133, AA53G00924,
AA93G00129, AA21G00185, AA165G00004, AA31G00338, AA32G01087, AA9G00051, AA26G00378, AA33G00233, AA53G00434, AA26G00162, AA91G00011, AA17G00016, AA44G00431, AA218G00004, AA47G00033, AA19G00303, AA33G00192, AA67G00010, AA21G00086, AA22G00097, AA31G00108, AA31G00003, AA60G00132, AA32G00988, AA40G00271,
AA1439G00001, AA38G00045, AA593G00002, AA81G00027, AA60G00190, AA39G00533, AA10G00289, AA57G00023, AA65G00029, AA39G00187, AA115G00011, AA30G00124, AA6G00250, AA65G00173, AA5G00035, AA118G00042, AA17G00014, AA23G00082, AA61G00191, AA4G00195, AA53G01238, AA44G00019, AA23G00064, AA5G00207, AA4G00269,
AA32G00479, AA68G00009, AA97G00010, AA19G00230, AA4G00131, AA13G00025, AA29G00280, AA32G00400, AA31G00890, AA32G00221, AA3G00250, AA30G00083, AA30G00082, AA59G00013, AA61G00118, AA29G00150, AA65G00089, AA39G00599, AA63G00008, AA549G00001, AA26G00091, AA46G00159, AA44G00401, AA61G00256, AA53G01236,
AA81G00022, AA25G00026, AA1G00126, AA53G01428, AA60G00091, AA44G00048, AA901G00001, AA27G00047, AA44G00572, AA56G00092, AA40G00524, AA60G00112, AA57G00481, AA32G00207, AA49G00036, AA123G00171, AA8G00175, AA61G00281, AA230G00001, AA32G00504, AA127G00015, AA21G00242, AA8G00195, AA44G00053, AA32G01022,
AA32G00913, AA8G00306, AA32G00546, AA32G00089, AA16G00001, AA218G00009, AA1172G00001, AA9G00071, AA31G00622, AA32G00230, AA137G00006, AA61G00679, AA12G00074, AA57G00519, AA44G00210, AA12G00170, AA33G00098, AA245G00010, AA32G00955, AA123G00027, AA14G00068, AA25G00146, AA18G00016, AA61G00007, AA33G00353,
AA26G00015, AA21G00558, AA17G00061, AA53G00595, AA77G00029, AA9G00128, AA28G00016, AA33G00214, AA255G00001, AA102G00226, AA29G00098, AA50G00006, AA21G00180, AA18G00028, AA123G00172, AA32G00146, AA102G00010, AA44G00140, AA26G00815, AA57G00007, AA46G00024, AA60G00070, AA8G00018, AA19G00016, AA53G00777,
AA21G00425, AA27G00189, AA37G00118, AA44G00560, AA12G00129, AA31G00855, AA120G00009, AA53G01235, AA44G00365, AA29G00290, AA160G00005, AA5G00209, AA79G00002, AA234G00002, AA129G00010, AA53G00985, AA33G00080, AA75G00012, AA8G00085, AA52G00015, AA25G00085, AA93G00114, AA227G00003, AA21G00460, AA103G00010,
AA34G00044, AA53G00160, AA76G00022, AA464G00003, AA10G00493, AA21G00186, AA65G00285, AA372G00002, AA31G00129, AA27G00119, AA33G00009, AA742G00002, AA31G00215, AA61G00140, AA61G00432, AA4G00075, AA31G00073, AA53G01025, AA13G00108, AA61G00514, AA44G00092, AA44G00161, AA39G00166, AA109G00022, AA11G00081,
AA26G00526, AA25G00056, AA26G00152, AA4G00169, AA46G00025, AA35G00032, AA37G00199, AA40G00590, AA61G00227, AA37G00197, AA44G00535, AA53G00218, AA53G00497, AA32G00079, AA20G00014, AA21G00495, AA31G00277, AA35G00035, AA134G00032, AA8G00093, AA19G00330, AA53G00056, AA34G00049, AA1972G00002, AA53G01418,
AA26G00703, AA53G01255, AA33G00053, AA49G00039, AA40G00329, AA3G00168, AA77G00002, AA3G00075, AA11G00083, AA26G00316, AA44G00190, AA26G00709, AA18G00214, AA56G00067, AA60G00162, AA32G00516, AA6G00087, AA25G00118, AA8G00126, AA33G00344, AA89G00011, AA49G00012, AA33G00041, AA60G00149, AA25G00043,
AA31G00459, AA4G00226, AA37G00049, AA26G00447, AA25G00074, AA141G00007, AA14G00035, AA9G00019, AA61G00072, AA27G00201, AA131G00026, AA123G00165, AA158G00001, AA53G00983, AA54G00061, AA21G00020, AA31G00273, AA44G00447, AA19G00488, AA19G00056, AA96G00021, AA46G00070, AA7G00129, AA26G00697, AA579G00001,
AA44G00718, AA44G00445, AA39G00549, AA125G00011, AA25G00069, AA118G00046, AA40G00649, AA15G00259, AA18G00245, AA102G00328, AA61G00593, AA56G00043, AA10G00482, AA99G00014, AA21G00162, AA44G00097, AA44G00038, AA93G00086, AA6G00314, AA22G00074, AA46G00029, AA65G00133, AA40G00076, AA1938G00002, AA36G00025,
AA26G00645, AA5G00016, AA32G01175, AA54G00121, AA57G00187, AA655G00002, AA123G00073, AA40G00011, AA102G00023, AA122G00006, AA46G00195, AA32G00939, AA128G00011, AA51G00016, AA44G00545, AA61G00617, AA61G00658, AA98G00017, AA25G00050, AA60G00231, AA26G00583, AA27G00060, AA7G00065, AA39G00636, AA53G01381,
AA40G00321, AA65G00257, AA24G00034, AA9G00206, AA32G00509, AA26G00404, AA318G00003, AA220G00001, AA40G00539, AA40G00137, AA29G00315, AA93G00101, AA83G00001, AA32G00007, AA77G00011, AA8G00317, AA969G00001, AA32G00023, AA93G00215, AA40G00648, AA4G00210, AA1177G00003, AA40G00156, AA13G00051, AA29G00297,
AA4G00302, AA54G00081, AA208G00008, AA7G00124, AA64G00020, AA53G01285, AA44G00024, AA53G01103, AA2G00056, AA26G00730, AA15G00039, AA124G00022, AA196G00003, AA26G00406, AA17G00015, AA53G00889, AA2G00118, AA26G00369, AA93G00009, AA53G00619, AA2G00167, AA273G00002, AA96G00074, AA16G00019, AA40G00270,
AA8G00050, AA39G00658, AA18G00138, AA89G00020, AA29G00152, AA40G00449, AA26G00630, AA15G00312, AA30G00339, AA32G01221, AA68G00003, AA44G00033, AA37G00093, AA26G00213, AA22G00031, AA29G00036, AA57G00186, AA40G00071, AA65G00275, AA26G00605, AA26G00810, AA109G00024, AA54G00250, AA24G00007, AA31G00653,
AA40G00629, AA60G00183, AA91G00013, AA11G00140, AA44G00065, AA5G00123, AA102G00103, AA40G00189, AA67G00038, AA32G00630, AA39G00073, AA8G00237, AA4G00113, AA3G00310, AA5G00142, AA21G00424, AA65G00273, AA57G00135, AA53G00926, AA39G00299, AA102G00212, AA61G00372, AA21G00500, AA15G00005, AA144G00007,
AA74G00008, AA57G00030, AA39G00585, AA21G00299, AA31G00524, AA1G00128, AA40G00287, AA40G00127, AA38G00110, AA74G00007, AA46G00012, AA31G00608, AA87G00359, AA44G00645, AA10G00249, AA11G00103, AA7G00021, AA61G00484, AA61G00401, AA44G00151, AA53G00772, AA37G00153, AA40G00403, AA102G00284, AA15G00014,
AA40G00176, AA10G00184, AA12G00155, AA3G00003, AA113G00001, AA39G00381, AA182G00003, AA39G00454, AA21G00539, AA32G00785, AA93G00042, AA31G00196, AA226G00005, AA53G00311, AA233G00002, AA33G00315, AA35G00007, AA44G00576, AA291G00001, AA59G00026, AA32G00622, AA102G00136, AA1G00118, AA44G00363, AA228G00015,
AA53G01023, AA53G01113, AA65G00092, AA228G00018, AA31G00493, AA1G00079, AA228G00023, AA188G00006, AA27G00199, AA2G00001, AA8G00105, AA54G00309, AA69G00041, AA7G00005, AA19G00095, AA32G00145, AA54G00060, AA57G00331, AA44G00550, AA9G00119, AA2G00082, AA301G00001, AA9G00124, AA25G00027, AA31G00085,
AA53G01011, AA162G00001, AA53G00029, AA31G00197, AA39G00047, AA144G00006, AA53G00422, AA44G00152, AA44G00604, AA17G00002, AA47G00012, AA5G00107, AA40G00422, AA31G00387, AA29G00337, AA26G00753, AA60G00072, AA57G00347, AA762G00001, AA31G00769, AA44G00197, AA32G00288, AA10G00172, AA60G00198, AA19G00331,
AA330G00001, AA2139G00001, AA8G00117, AA18G00180, AA65G00282, AA39G00456, AA122G00002, AA26G00688, AA30G00121, AA21G00548, AA44G00138, AA21G00004, AA50G00034, AA10G00150, AA77G00007, AA12G00144, AA31G00013, AA60G00012, AA8G00161, AA1G00123, AA26G00458, AA53G01435, AA10G00391, AA74G00022, AA26G00538,
AA65G00100, AA61G00648, AA6G00145, AA40G00059, AA39G00410, AA53G00824, AA20G00079, AA15G00100, AA9G00109, AA114G00005, AA26G00537, AA198G00007, AA39G00355, AA18G00064, AA556G00001, AA39G00758, AA53G00363, AA44G00566, AA41G00042, AA53G00808, AA118G00066, AA38G00029, AA87G00217, AA85G00006, AA4G00116
